Organism: Ascosphaera apis ARSEF 7405. Proteins placed by automatic annotation (unreviewed entries).

Other members. Genes: AAP_00165 (A0A168DMC4)

Pathway: urea degradation (nitrogen metabolism) in Ascosphaera apis ARSEF 7405.
